# Lipid metabolism > lipid degradation > phospholipase activities > phospholipase A1 activities > phospholipase A1 (PA-PLA1)

Organism: Setaria italica
Source: MapMan bin assignment (PLAZA 5.0)

Genes assigned to this bin (1):
- Seita.6G010900

Identifier: 5.7.2.1.2
Parent bin: Lipid metabolism > lipid degradation > phospholipase activities > phospholipase A1 activities
